Pathway: Ferroptosis - Indicator indicator (greater honeyguide)
KEGG pathway iin04216
Organism: Indicator indicator (greater honeyguide) (Eukaryotes > Animals > Birds > other Telluraves)
The steps and any description are KEGG's general ones. This genome's genes are matched to them by orthology.
Only part of this genome's gene assignments is listed here.
Class: Cellular Processes > Cell growth and death

Ferroptosis is a regulated form of cell death and characterized by a production of reactive oxygen species (ROS) from accumulated iron and lipid peroxidation. It can be induced by experimental compounds (e.g.,erastin, RSL3) or clinical drugs(e.g., sulfasalazine, sorafenib) in cancer cell and certain normal cells. It is involved in multiple physiological and pathological processes, such as cancer cell death, neurodegenerative disease, tissue damage and acute renal failure.

Interactions and regulation (reference wiring, genes placed by orthology):
* Key: -> activation, -| inhibition, => induced expression, =| repressed expression, --- binding, -+- dissociation, ..> indirect effect, -/- lost interaction, ... state change.
* VDAC2/VDAC3 -> Hydroxyl radical/Hydrogen peroxide (indirect effect)
* CYBB -> Hydroxyl radical/Hydrogen peroxide (indirect effect)
* Fe3+ --- 128974157 [FTH1]
* NCOA4 --- 128974157 [FTH1]

Genes:
* HMOX1 (128971216): heme oxygenase 1 [K00510; EC 1.14.14.18]
* 128974157: ferritin heavy chain [K00522; EC 1.16.3.1]
* ACSL5 (128968226): long-chain-fatty-acid---CoA ligase [K01897; EC 6.2.1.3]
* ACSL1 (128968527): long-chain-fatty-acid---CoA ligase [K01897; EC 6.2.1.3]
* ACSL3 (128970642): long-chain-fatty-acid---CoA ligase [K01897; EC 6.2.1.3]
* ACSL4 (128972715): long-chain-fatty-acid---CoA ligase [K01897; EC 6.2.1.3]
* ACSL6 (128973121): long-chain-fatty-acid---CoA ligase [K01897; EC 6.2.1.3]
* TFRC (128970929): transferrin receptor [K06503]
* ATG7 (128971625): ubiquitin-like modifier-activating enzyme ATG7 [K08337]
* ATG5 (128975996): autophagy-related protein 5 [K08339]
* NCOA4 (128967873): nuclear receptor coactivator 4 [K09289]
* STEAP3 (128967018): metalloreductase STEAP3 [K10142; EC 1.16.1.-]
* MAP1LC3B (128973294): microtubule-associated protein 1 light chain [K10435]
* MAP1LC3A (128980583): microtubule-associated protein 1 light chain [K10435]
* GCLC (128968881): glutamate---cysteine ligase catalytic subunit [K11204; EC 6.3.2.2]
* GCLM (128969240): glutamate---cysteine ligase regulatory subunit [K11205]
* LPCAT3 (128971204): lysophospholipid acyltransferase 5 [K13515; EC 2.3.1.23, 2.3.1.-]
* CP (128970533): ceruloplasmin [K13624; EC 1.16.3.1]
* SLC40A1 (128967088): solute carrier family 40 (iron-regulated transporter), member 1 [K14685]
* SLC39A8 (128968468): solute carrier family 39 (zinc transporter), member 8 [K14714]
* VDAC2 (128968190): voltage-dependent anion channel protein 2 [K15040]
* VDAC3 (128978747): voltage-dependent anion channel protein 3 [K15041]
* CYBB (128969207): NADPH oxidase 2 [K21421; EC 1.-.-.-]
* GSS (128975153): glutathione synthase [K21456; EC 6.3.2.3]
